Path2Models BMID000000140306: Biosynthesis of ansamycins
Organism: Paenibacillus terrae (strain HPL-003)
1 reaction and 4 genes.
The model assigns no subsystems; reactions are grouped by the KEGG pathway of their KEGG reaction, so a group may be only a fragment of its pathway. Arrows are two-way because the pipeline did not curate directions.

reaction | equation | compartment | EC | gene rule | PMID
MNXR60191_i: sedoheptulose-7-phosphate:D-glyceraldehyde-3-phosphate glycolaldehydetransferase | sedoheptulose 7-phosphate(2-) + 1-deoxy-1-imino-D-erythrose 4-phosphate <=> 3-amino-3-deoxy-D-fructose 6-phosphate + D-ribose 5-phosphate | intracellular | 2.2.1.-, 2.2.1.1 | HPL003_14745 or HPL003_16600 or HPL003_22140 or HPL003_22145 | -

Genes: HPL003_14745, HPL003_16600, HPL003_22140, HPL003_22145